Aminoacyl-tRNA synthetases in Siminovitchia fortis XLM16

Genome GCF_030123425.1 (Bacilli); 22 of 26 orthologous groups present.

- AlaS, Alanyl-tRNA synthetase (COG0013; EC 6.1.1.7): QNH23_RS04535 (WP_120068721.1, 876 aa)
- ArgS, Arginyl-tRNA synthetase (COG0018; EC 6.1.1.19): QNH23_RS17680 (WP_120071612.1, 556 aa)
- AspS, Aspartyl-tRNA synthetase (COG0173; EC 6.1.1.12): QNH23_RS04445 (WP_120068774.1, 587 aa)
- CysS, Cysteinyl-tRNA synthetase (COG0215; EC 6.1.1.16): QNH23_RS15590 (WP_120072787.1, 465 aa)
- GatA, Asp-tRNAAsn/Glu-tRNAGln amidotransferase A subunit or related amidase (COG0154; EC 6.3.5.7): QNH23_RS01605 (WP_120074858.1, 471 aa), QNH23_RS06130 (WP_120072959.1, 458 aa), QNH23_RS06745 (WP_235870376.1, 485 aa), QNH23_RS10705 (WP_120072479.1, 482 aa), QNH23_RS11690 (WP_120075216.1, 485 aa)
- GatB, Asp-tRNAAsn/Glu-tRNAGln amidotransferase B subunit (COG0064): QNH23_RS11685 (WP_120075218.1, 476 aa)
- GatC, Asp-tRNAAsn/Glu-tRNAGln amidotransferase C subunit (COG0721): QNH23_RS11695 (WP_120075214.1, 96 aa)
- GlyS, Glycyl-tRNA synthetase beta subunit (COG0751; EC 6.1.1.14): QNH23_RS04845 (WP_120068555.1, 688 aa)
- GlyQ, Glycyl-tRNA synthetase alpha subunit (COG0752; EC 6.1.1.14): QNH23_RS04840 (WP_120068984.1, 297 aa)
- HisS, Histidyl-tRNA synthetase (COG0124; EC 6.1.1.21): QNH23_RS04440 (WP_120068778.1, 421 aa)
- IleS, Isoleucyl-tRNA synthetase (COG0060; EC 6.1.1.5): QNH23_RS08380 (WP_120069496.1, 919 aa)
- LeuS, Leucyl-tRNA synthetase (COG0495; EC 6.1.1.4): QNH23_RS02190 (WP_120073214.1, 804 aa)
- LysU, Lysyl-tRNA synthetase (class II) (COG1190; EC 6.1.1.6): QNH23_RS15665 (WP_120075666.1, 495 aa)
- MetG, Methionyl-tRNA synthetase (COG0143; EC 6.1.1.10): QNH23_RS15865 (WP_120074454.1, 655 aa)
- PheS, Phenylalanyl-tRNA synthetase alpha subunit (COG0016; EC 6.1.1.20): QNH23_RS02980 (WP_120075072.1, 345 aa)
- PheT, Phenylalanyl-tRNA synthetase beta subunit (COG0072; EC 6.1.1.20): QNH23_RS02985 (WP_120075074.1, 804 aa)
- ProS, Prolyl-tRNA synthetase (COG0442; EC 6.1.1.15): QNH23_RS07880 (WP_120069751.1, 568 aa)
- SerS, Seryl-tRNA synthetase (COG0172; EC 6.1.1.11): QNH23_RS15980 (WP_120074411.1, 424 aa)
- TrpS, Tryptophanyl-tRNA synthetase (COG0180; EC 6.1.1.2): QNH23_RS09430 (WP_120069030.1, 328 aa)
- TyrS, Tyrosyl-tRNA synthetase (COG0162; EC 6.1.1.1): QNH23_RS02450 (WP_120073312.1, 420 aa)
- ThrS, Threonyl-tRNA synthetase (COG0441; EC 6.1.1.3): QNH23_RS02920 (WP_120075055.1, 649 aa)
- ValS, Valyl-tRNA synthetase (COG0525; EC 6.1.1.9): QNH23_RS03655 (WP_120072704.1, 882 aa)
Not found in this genome: AsnS (COG0017), GRS1 (COG0423), LysS (COG1384), SepRS (COG2024)
